# Aminoacyl-tRNA biosynthesis - Malania oleifera
KEGG pathway mof00970
Organism: Malania oleifera (Eukaryotes > Plants > Eudicots > Ximeniaceae)
The steps and any description are KEGG's general ones. This genome's genes are matched to them by orthology.
Class: Genetic Information Processing > Translation

[Reactions]
* L-Asparaginyl-tRNA(Asn) => L-Aspartyl-tRNA(Asn). L-Asparaginyl-tRNA(Asn) + L-Glutamate + Orthophosphate + ADP <=> L-Aspartyl-tRNA(Asn) + L-Glutamine + ATP + H2O (R04212, EC 6.3.5.6). Catalysed by aspartyl-tRNA(Asn)/glutamyl-tRNA(Gln) amidotransferase subunit A: 131148887; aspartyl-tRNA(Asn)/glutamyl-tRNA(Gln) amidotransferase subunit B: 131151793; aspartyl-tRNA(Asn)/glutamyl-tRNA(Gln) amidotransferase subunit C: 131163757.
* Glutaminyl-tRNA => L-Glutamyl-tRNA(Gln). Glutaminyl-tRNA + L-Glutamate + Orthophosphate + ADP <=> L-Glutamyl-tRNA(Gln) + L-Glutamine + ATP + H2O (R03905, EC 6.3.5.7). Catalysed by aspartyl-tRNA(Asn)/glutamyl-tRNA(Gln) amidotransferase subunit A: 131148887; aspartyl-tRNA(Asn)/glutamyl-tRNA(Gln) amidotransferase subunit B: 131151793; aspartyl-tRNA(Asn)/glutamyl-tRNA(Gln) amidotransferase subunit C: 131163757.
* L-Glutamate => L-Glutamyl-tRNA(Glu). tRNA(Glu) + L-Glutamate + ATP <=> L-Glutamyl-tRNA(Glu) + Diphosphate + AMP (R05578, EC 6.1.1.17). Catalysed by glutamyl-tRNA synthetase: 131153540, 131155550.
